# Cellular respiration > oxidative phosphorylation > NADH dehydrogenase complex > module Q (electron output)

Organism: Chenopodium quinoa
Source: MapMan bin assignment (MapMan store resource 546)

Cellular respiration > oxidative phosphorylation > NADH dehydrogenase complex > module Q (electron output) > component NQO4/ND7 (1):
- yp_009561118.1

Cellular respiration > oxidative phosphorylation > NADH dehydrogenase complex > module Q (electron output) > component NQO5/ND9 (1):
yp_009561128.1

Cellular respiration > oxidative phosphorylation > NADH dehydrogenase complex > module Q (electron output) > component NQO6/PSST (2):
- aur62009167-ra
- aur62022056-ra

Cellular respiration > oxidative phosphorylation > NADH dehydrogenase complex > module Q (electron output) > component NQO9/TYKY (2):
aur62011323-ra, aur62016737-ra

Identifier: 2.4.1.2
Parent bin: Cellular respiration > oxidative phosphorylation > NADH dehydrogenase complex
Child terms with annotated genes: Cellular respiration > oxidative phosphorylation > NADH dehydrogenase complex > module Q (electron output) > component NQO4/ND7 (1); Cellular respiration > oxidative phosphorylation > NADH dehydrogenase complex > module Q (electron output) > component NQO5/ND9 (1); Cellular respiration > oxidative phosphorylation > NADH dehydrogenase complex > module Q (electron output) > component NQO6/PSST (2); Cellular respiration > oxidative phosphorylation > NADH dehydrogenase complex > module Q (electron output) > component NQO9/TYKY (2)
